Transport, Inner Membrane in Aerococcus urinae CCUG36881
Subsystem of EMBL GEMs Aerococcus urinae CCUG36881, a genome-scale metabolic model of Aerococcus urinae CCUG36881. It holds 56 reactions and 12 genes.
The model file names no subsystems; reactions are grouped by the subsystem or pathway that their identifiers have in BiGG, VMH, KEGG or MetaCyc, so a group may be only a fragment of its pathway.

1. 1,2 diacylglycerol transport via flipping (periplasm to cytoplasm, n-C12:0) (12DGR120tipp)
   1,2-Diacyl-sn-glycerol (didodecanoyl, n-C12:0) [periplasm] => 1,2-Diacyl-sn-glycerol (didodecanoyl, n-C12:0) [cytosol]

2. 1,2 diacylglycerol transport via flipping (periplasm to cytoplasm, n-C14:0) (12DGR140tipp)
   1,2-Diacyl-sn-glycerol (ditetradecanoyl, n-C14:0) [periplasm] => 1,2-Diacyl-sn-glycerol (ditetradecanoyl, n-C14:0) [cytosol]

3. 1,2 diacylglycerol transport via flipping (periplasm to cytoplasm, n-C16:1) (12DGR161tipp)
   1,2-Diacyl-sn-glycerol (dihexadec-9-enoyl, n-C16:1) [periplasm] => 1,2-Diacyl-sn-glycerol (dihexadec-9-enoyl, n-C16:1) [cytosol]

4. 1,2 diacylglycerol transport via flipping (periplasm to cytoplasm, n-C18:0) (12DGR180tipp)
   1,2-Diacyl-sn-glycerol (dioctadecanoyl, n-C18:0) [periplasm] => 1,2-Diacyl-sn-glycerol (dioctadecanoyl, n-C18:0) [cytosol]

5. 1,2 diacylglycerol transport via flipping (periplasm to cytoplasm, n-C18:1) (12DGR181tipp)
   1,2-Diacyl-sn-glycerol (dioctadec-11-enoyl, n-C18:1) [periplasm] => 1,2-Diacyl-sn-glycerol (dioctadec-11-enoyl, n-C18:1) [cytosol]

6. 2-Acyl-sn-glycero-3-phosphatidate (n-C16:0) transporter via facilitated diffusion (periplasm) (2AGPA160tipp)
   2-hexadecanoyl-sn-glycerol 3-phosphate [periplasm] => 2-hexadecanoyl-sn-glycerol 3-phosphate [cytosol]

7. 2-Acyl-sn-glycero-3-phosphoethanolamine (n-C12:0) transporter via facilitated diffusion (periplasm) (2AGPE120tipp)
   2-Acyl-sn-glycero-3-phosphoethanolamine (n-C12:0) [periplasm] => 2-Acyl-sn-glycero-3-phosphoethanolamine (n-C12:0) [cytosol]

8. 2-Acyl-sn-glycero-3-phosphoethanolamine (n-C14:1) transporter via facilitated diffusion (periplasm) (2AGPE141tipp)
   2-Acyl-sn-glycero-3-phosphoethanolamine (n-C14:1) [periplasm] => 2-Acyl-sn-glycero-3-phosphoethanolamine (n-C14:1) [cytosol]

9. 2-Acyl-sn-glycero-3-phosphoethanolamine (n-C16:0) transporter via facilitated diffusion (periplasm) (2AGPE160tipp)
   2-Acyl-sn-glycero-3-phosphoethanolamine (n-C16:0) [periplasm] => 2-Acyl-sn-glycero-3-phosphoethanolamine (n-C16:0) [cytosol]

10. 2-Acyl-sn-glycero-3-phosphoethanolamine (n-C16:1) transporter via facilitated diffusion (periplasm) (2AGPE161tipp)
   2-Acyl-sn-glycero-3-phosphoethanolamine (n-C16:1) [periplasm] => 2-Acyl-sn-glycero-3-phosphoethanolamine (n-C16:1) [cytosol]

11. 2-Acyl-sn-glycero-3-phosphoethanolamine (n-C18:0) transporter via facilitated diffusion (periplasm) (2AGPE180tipp)
   2-Acyl-sn-glycero-3-phosphoethanolamine (n-C18:0) [periplasm] => 2-Acyl-sn-glycero-3-phosphoethanolamine (n-C18:0) [cytosol]

12. 2-Acyl-sn-glycero-3-phosphoglycerol (n-C14:0) transporter via facilitated diffusion (periplasm) (2AGPG140tipp)
   2-Acyl-sn-glycero-3-phosphoglycerol (n-C14:0) [periplasm] => 2-Acyl-sn-glycero-3-phosphoglycerol (n-C14:0) [cytosol]

13. 2-Acyl-sn-glycero-3-phosphoglycerol (n-C16:0) transporter via facilitated diffusion (periplasm) (2AGPG160tipp)
   2-Acyl-sn-glycero-3-phosphoglycerol (n-C16:0) [periplasm] => 2-Acyl-sn-glycero-3-phosphoglycerol (n-C16:0) [cytosol]

14. 2-Acyl-sn-glycero-3-phosphoglycerol (n-C16:1) transporter via facilitated diffusion (periplasm) (2AGPG161tipp)
   2-Acyl-sn-glycero-3-phosphoglycerol (n-C16:1) [periplasm] => 2-Acyl-sn-glycero-3-phosphoglycerol (n-C16:1) [cytosol]

15. 2-Acyl-sn-glycero-3-phosphoglycerol (n-C18:0) transporter via facilitated diffusion (periplasm) (2AGPG180tipp)
   2-Acyl-sn-glycero-3-phosphoglycerol (n-C18:0) [periplasm] => 2-Acyl-sn-glycero-3-phosphoglycerol (n-C18:0) [cytosol]

16. N-acetylmuramate transport via PEP:Pyr PTS (periplasm) (ACMUMptspp)
   Phosphoenolpyruvate [cytosol] + N-Acetylmuramate [periplasm] => N-acetylmuramate 6-phosphate [cytosol] + Pyruvate [cytosol]

17. Adenosine transport in via proton symport (periplasm) (ADNt2pp)
   Adenosine [periplasm] + H+ [periplasm] <=> Adenosine [cytosol] + H+ [cytosol]

18. D-alanyl-D-alanine (DalaDala) transport via ABC system (periplasm) (ALAALAabcpp)
   ATP [cytosol] + H2O [cytosol] + D-Alanyl-D-alanine [periplasm] => ADP [cytosol] + D-Alanyl-D-alanine [cytosol] + H+ [cytosol] + Phosphate [cytosol]

19. L-carnitine outward transport (H+ antiport) (CRNt2rpp)
   L-Carnitine [periplasm] + H+ [periplasm] <=> L-Carnitine [cytosol] + H+ [cytosol]

20. Cytidine transport in via proton symport (periplasm) (CYTDt2pp)
   Cytidine [periplasm] + H+ [periplasm] <=> Cytidine [cytosol] + H+ [cytosol]

21. D-glucuronate transport via proton symport, reversible (periplasm) (GLCURt2rpp)
   D-Glucuronate [periplasm] + H+ [periplasm] <=> D-Glucuronate [cytosol] + H+ [cytosol]
   Genes: AWM73_RS03600 or AWM73_RS04705

22. H2O transport via diffusion (periplasm) (H2Otpp)
   H2O [periplasm] <=> H2O [cytosol]
   Genes: none (spontaneous)

23. Melibiose transport in via antiport (periplasm) (MELIBt3ipp)
   Melibiose [cytosol] + H+ [periplasm] => H+ [cytosol] + Melibiose [periplasm]
   Genes: WP_060778969.1

24. Manganese (Mn+2) transport in via proton symport (periplasm) (MNt2pp)
   H+ [periplasm] + Mn2+ [periplasm] => H+ [cytosol] + Mn2+ [cytosol]

25. Phosphatidate transport via ABC system (n-C12:0, periplasm) (PA120abcpp)
   ATP [cytosol] + H2O [cytosol] + 1,2-didodecanoyl-sn-glycerol 3-phosphate [cytosol] => ADP [cytosol] + H+ [cytosol] + Phosphate [cytosol] + 1,2-didodecanoyl-sn-glycerol 3-phosphate [periplasm]
   Genes: AWM73_RS02225 or AWM73_RS03740

26. Phosphatidate transport via ABC system (n-C14:0, periplasm) (PA140abcpp)
   ATP [cytosol] + H2O [cytosol] + 1,2-ditetradecanoyl-sn-glycerol 3-phosphate [cytosol] => ADP [cytosol] + H+ [cytosol] + Phosphate [cytosol] + 1,2-ditetradecanoyl-sn-glycerol 3-phosphate [periplasm]
   Genes: AWM73_RS02225 or AWM73_RS03740

27. Phosphatidate transport via ABC system (n-C16:0, periplasm) (PA160abcpp)
   ATP [cytosol] + H2O [cytosol] + 1,2-dihexadecanoyl-sn-glycerol 3-phosphate [cytosol] => ADP [cytosol] + H+ [cytosol] + Phosphate [cytosol] + 1,2-dihexadecanoyl-sn-glycerol 3-phosphate [periplasm]
   Genes: AWM73_RS02225 or AWM73_RS03740

28. Phosphatidate transport via ABC system (n-C16:1, periplasm) (PA161abcpp)
   ATP [cytosol] + H2O [cytosol] + 1,2-dihexadec-9-enoyl-sn-glycerol 3-phosphate [cytosol] => ADP [cytosol] + H+ [cytosol] + Phosphate [cytosol] + 1,2-dihexadec-9-enoyl-sn-glycerol 3-phosphate [periplasm]
   Genes: AWM73_RS02225 or AWM73_RS03740

29. Phosphatidate transport via ABC system (n-C18:0, periplasm) (PA180abcpp)
   ATP [cytosol] + H2O [cytosol] + 1,2-dioctadecanoyl-sn-glycerol 3-phosphate [cytosol] => ADP [cytosol] + H+ [cytosol] + Phosphate [cytosol] + 1,2-dioctadecanoyl-sn-glycerol 3-phosphate [periplasm]
   Genes: AWM73_RS02225 or AWM73_RS03740

30. Phosphatidate transport via ABC system (n-C18:1, periplasm) (PA181abcpp)
   ATP [cytosol] + H2O [cytosol] + 1,2-dioctadec-11-enoyl-sn-glycerol 3-phosphate [cytosol] => ADP [cytosol] + H+ [cytosol] + Phosphate [cytosol] + 1,2-dioctadec-11-enoyl-sn-glycerol 3-phosphate [periplasm]
   Genes: AWM73_RS02225 or AWM73_RS03740

31. Phosphatidylethanolamine transport via ABC system (n-C12:0, periplasm) (PE120abcpp)
   ATP [cytosol] + H2O [cytosol] + Phosphatidylethanolamine (didodecanoyl, n-C12:0) [cytosol] => ADP [cytosol] + H+ [cytosol] + Phosphate [cytosol] + Phosphatidylethanolamine (didodecanoyl, n-C12:0) [periplasm]
   Genes: AWM73_RS02225 or AWM73_RS03740 or AWM73_RS06045

32. Phosphatidylethanolamine transport via ABC system (n-C14:1, periplasm) (PE141abcpp)
   ATP [cytosol] + H2O [cytosol] + Phosphatidylethanolamine (ditetradec-7-enoyl, n-C14:1) [cytosol] => ADP [cytosol] + H+ [cytosol] + Phosphate [cytosol] + Phosphatidylethanolamine (ditetradec-7-enoyl, n-C14:1) [periplasm]
   Genes: AWM73_RS02225 or AWM73_RS03740

33. Phosphatidylethanolamine transport via ABC system (n-C16:0, periplasm) (PE160abcpp)
   ATP [cytosol] + H2O [cytosol] + Phosphatidylethanolamine (dihexadecanoyl, n-C16:0) [cytosol] => ADP [cytosol] + H+ [cytosol] + Phosphate [cytosol] + Phosphatidylethanolamine (dihexadecanoyl, n-C16:0) [periplasm]
   Genes: AWM73_RS02225 or AWM73_RS03740 or AWM73_RS06045

34. Phosphatidylethanolamine transport via ABC system (n-C16:1, periplasm) (PE161abcpp)
   ATP [cytosol] + H2O [cytosol] + Phosphatidylethanolamine (dihexadec-9enoyl, n-C16:1) [cytosol] => ADP [cytosol] + H+ [cytosol] + Phosphate [cytosol] + Phosphatidylethanolamine (dihexadec-9enoyl, n-C16:1) [periplasm]
   Genes: AWM73_RS02225 or AWM73_RS03740 or AWM73_RS06045

35. Phosphatidylethanolamine transport via ABC system (n-C18:0, periplasm) (PE180abcpp)
   ATP [cytosol] + H2O [cytosol] + Phosphatidylethanolamine (dioctadecanoyl, n-C18:0) [cytosol] => ADP [cytosol] + H+ [cytosol] + Phosphate [cytosol] + Phosphatidylethanolamine (dioctadecanoyl, n-C18:0) [periplasm]
   Genes: AWM73_RS02225 or AWM73_RS03740 or AWM73_RS06045

36. Phosphatidylglycerophosphate transport via ABC system (n-C14:0, periplasm) (PGP140abcpp)
   ATP [cytosol] + H2O [cytosol] + Phosphatidylglycerophosphate (ditetradecanoyl, n-C14:0) [cytosol] => ADP [cytosol] + H+ [cytosol] + Phosphate [cytosol] + Phosphatidylglycerophosphate (ditetradecanoyl, n-C14:0) [periplasm]
   Genes: AWM73_RS02225 or AWM73_RS03740

37. Phosphatidylglycerophosphate transport via ABC system (n-C16:0, periplasm) (PGP160abcpp)
   ATP [cytosol] + H2O [cytosol] + Phosphatidylglycerophosphate (dihexadecanoyl, n-C16:0) [cytosol] => ADP [cytosol] + H+ [cytosol] + Phosphate [cytosol] + Phosphatidylglycerophosphate (dihexadecanoyl, n-C16:0) [periplasm]
   Genes: AWM73_RS02225 or AWM73_RS03740 or AWM73_RS06045

38. Phosphatidylglycerophosphate transport via ABC system (n-C16:1, periplasm) (PGP161abcpp)
   ATP [cytosol] + H2O [cytosol] + Phosphatidylglycerophosphate (dihexadec-9-enoyl, n-C16:1) [cytosol] => ADP [cytosol] + H+ [cytosol] + Phosphate [cytosol] + Phosphatidylglycerophosphate (dihexadec-9-enoyl, n-C16:1) [periplasm]
   Genes: AWM73_RS02225 or AWM73_RS03740 or AWM73_RS06045

39. Phosphatidylglycerophosphate transport via ABC system (n-C18:0, periplasm) (PGP180abcpp)
   ATP [cytosol] + H2O [cytosol] + Phosphatidylglycerophosphate (dioctadecanoyl, n-C18:0) [cytosol] => ADP [cytosol] + H+ [cytosol] + Phosphate [cytosol] + Phosphatidylglycerophosphate (dioctadecanoyl, n-C18:0) [periplasm]
   Genes: AWM73_RS02225 or AWM73_RS03740 or AWM73_RS06045

40. Putrescine transport via ABC system (periplasm) (PTRCabcpp), EC 3.6.3.31
   ATP [cytosol] + H2O [cytosol] + Putrescine [periplasm] => ADP [cytosol] + H+ [cytosol] + Phosphate [cytosol] + Putrescine [cytosol]
   Genes: AWM73_RS04220

41. D-ribose transport via ABC system (periplasm) (RIBabcpp), EC 3.6.3.17
   ATP [cytosol] + H2O [cytosol] + D-Ribose [periplasm] => ADP [cytosol] + H+ [cytosol] + Phosphate [cytosol] + D-Ribose [cytosol]
   Genes: AWM73_RS04695

42. Salmochelin S4 transport via ABC system periplasm (SALCHS4abcpp)
   ATP [cytosol] + H2O [cytosol] + Salmochelin-S4 [cytosol] => ADP [cytosol] + H+ [cytosol] + Phosphate [cytosol] + Salmochelin-S4 [periplasm]
   Genes: AWM73_RS03930

43. L-serine reversible transport via proton symport (periplasm) (SERt2rpp)
   H+ [periplasm] + L-Serine [periplasm] <=> H+ [cytosol] + L-Serine [cytosol]

44. L-serine via sodium symport (periplasm) (SERt4pp)
   Sodium [periplasm] + L-Serine [periplasm] => Sodium [cytosol] + L-Serine [cytosol]
   Genes: AWM73_RS08460

45. L-threonine  via sodium symport (periplasm) (THRt4pp)
   Sodium [periplasm] + L-Threonine [periplasm] => Sodium [cytosol] + L-Threonine [cytosol]
   Genes: AWM73_RS08460

46. Uridine transport in via proton symport (periplasm) (URIt2pp)
   H+ [periplasm] + Uridine [periplasm] <=> H+ [cytosol] + Uridine [cytosol]

47. L-arabinose transport via proton symport (periplasm) (ARBt2rpp)
   L-Arabinose [periplasm] + H+ [periplasm] <=> L-Arabinose [cytosol] + H+ [cytosol]

48. L-arabinose transport via proton antiport (periplasm) (ARBt3ipp)
   L-Arabinose [cytosol] + H+ [periplasm] => H+ [cytosol] + L-Arabinose [periplasm]
   Genes: WP_060778969.1

49. Citrate transport out via proton antiport (periplasm) (CITt3pp)
   Citrate [cytosol] + H+ [periplasm] => H+ [cytosol] + Citrate [periplasm]

50. CITt kt (CITt_kt)
   Citrate [periplasm] + H+ [periplasm] => Citrate [cytosol] + H+ [cytosol]
   Genes: AWM73_RS08040

51. D-arabinose transport via proton symport (periplasm) (DARBt2rpp)
   H+ [periplasm] + D Arabinose [periplasm] => H+ [cytosol] + D Arabinose [cytosol]

52. D-arabinose transport via proton antiport (periplasm) (DARBt3ipp)
   H+ [periplasm] + D Arabinose [cytosol] => H+ [cytosol] + D Arabinose [periplasm]
   Genes: AWM73_RS01000 or WP_060778969.1

53. Glutathione export via ABC system (cytoplasm to periplasm) (GTHRDabc2pp)
   ATP [cytosol] + Reduced glutathione [cytosol] + H2O [cytosol] => ADP [cytosol] + H+ [cytosol] + Phosphate [cytosol] + Reduced glutathione [periplasm]
   Genes: AWM73_RS03740

54. Reduced glutathione via ABC system (periplasm) (GTHRDabcpp)
   ATP [cytosol] + H2O [cytosol] + Reduced glutathione [periplasm] => ADP [cytosol] + Reduced glutathione [cytosol] + H+ [cytosol] + Phosphate [cytosol]

55. Lactose transport via proton aniport (periplasm) (LCTSt3ipp)
   Lactose [cytosol] + H+ [periplasm] => H+ [cytosol] + Lactose [periplasm]
   Genes: WP_060778969.1

56. Lactose transport via proton symport (periplasm) (LCTStpp)
   H+ [periplasm] + Lactose [periplasm] <=> H+ [cytosol] + Lactose [cytosol]

Genes: WP_060778969.1, AWM73_RS08040, AWM73_RS01000, AWM73_RS03600, AWM73_RS04705, AWM73_RS03740, AWM73_RS02225, AWM73_RS06045, AWM73_RS04220, AWM73_RS04695, AWM73_RS03930, AWM73_RS08460